Urea degradation in Xanthobacter tagetidis

Class: Nitrogen metabolism. Proteins placed by automatic annotation (unreviewed entries).

Sub-pathway: CO(2) and NH(3) from urea (urease route)
Step 1 of 1: urease (EC 3.5.1.5). Genes: ureB (D9R14_19805, A0A3L7A175), ureC (D9R14_19800, A0A3L7A224)
  urea + 2 H2O + H(+) = hydrogencarbonate + 2 NH4(+) [RHEA:20557]
